MapMan bin: Cell division > meiotic recombination > meiotic crossover > class II interference-insensitive crossover pathway > MUS81-dependent pathway > MUS81-EME1 Holliday junction cleavage heterodimer > component EME1
Species: Lotus japonicus
Database: MapMan bin assignment (MapMan store resource 543)
Identifier: 13.3.5.2.1.1.2
Parent bin: Cell division > meiotic recombination > meiotic crossover > class II interference-insensitive crossover pathway > MUS81-dependent pathway > MUS81-EME1 Holliday junction cleavage heterodimer

Genes assigned to this bin (1):
- lotjagi4g1v0405500
